A KEGG organism pathway
Organism: Mycolicibacterium fluoranthenivorans (Prokaryotes > Bacteria > Actinomycetota > Mycolicibacterium)
Derived from the reference map by orthology, which does not show that the pathway is active here.
Only part of this genome's gene assignments is listed here.

[Reactions]
* L-Alanine => L-Alanyl-tRNA. ATP + L-Alanine + tRNA(Ala) <=> AMP + Diphosphate + L-Alanyl-tRNA (R03038, EC 6.1.1.7). Catalysed by alanyl-tRNA synthetase: alaS (HZU40_18205).
* L-Asparaginyl-tRNA(Asn) => L-Aspartyl-tRNA(Asn). L-Asparaginyl-tRNA(Asn) + L-Glutamate + Orthophosphate + ADP <=> L-Aspartyl-tRNA(Asn) + L-Glutamine + ATP + H2O (R04212, EC 6.3.5.6). Catalysed by aspartyl-tRNA(Asn)/glutamyl-tRNA(Gln) amidotransferase subunit A: gatA (HZU40_15350); aspartyl-tRNA(Asn)/glutamyl-tRNA(Gln) amidotransferase subunit B: gatB (HZU40_15360); aspartyl-tRNA(Asn)/glutamyl-tRNA(Gln) amidotransferase subunit C: gatC (HZU40_15345).
* Glutaminyl-tRNA => L-Glutamyl-tRNA(Gln). Glutaminyl-tRNA + L-Glutamate + Orthophosphate + ADP <=> L-Glutamyl-tRNA(Gln) + L-Glutamine + ATP + H2O (R03905, EC 6.3.5.7). Catalysed by aspartyl-tRNA(Asn)/glutamyl-tRNA(Gln) amidotransferase subunit A: gatA; aspartyl-tRNA(Asn)/glutamyl-tRNA(Gln) amidotransferase subunit B: gatB; aspartyl-tRNA(Asn)/glutamyl-tRNA(Gln) amidotransferase subunit C: gatC.
* L-Histidine => L-Histidyl-tRNA(His). ATP + L-Histidine + tRNA(His) <=> AMP + Diphosphate + L-Histidyl-tRNA(His) (R03655, EC 6.1.1.21). Catalysed by histidyl-tRNA synthetase: HZU40_17985.
* L-Lysine => L-Lysyl-tRNA. ATP + L-Lysine + tRNA(Lys) <=> AMP + Diphosphate + L-Lysyl-tRNA (R03658, EC 6.1.1.6). Catalysed by lysyl-tRNA synthetase, class II: lysX (HZU40_22885), lysS (HZU40_33295).
* L-Methionyl-tRNA + 10-Formyltetrahydrofolate <=> Tetrahydrofolate + N-Formylmethionyl-tRNA (R03940, EC 2.1.2.9). Catalysed by methionyl-tRNA formyltransferase: HZU40_14435.
* L-Phenylalanine => L-Phenylalanyl-tRNA(Phe). ATP + L-Phenylalanine + tRNA(Phe) <=> AMP + Diphosphate + L-Phenylalanyl-tRNA(Phe) (R03660, EC 6.1.1.20). Catalysed by phenylalanyl-tRNA synthetase alpha chain: pheS (HZU40_22825).
* L-Serine => L-Seryl-tRNA(Ser). ATP + L-Serine + tRNA(Ser) <=> AMP + Diphosphate + L-Seryl-tRNA(Ser) (R03662, EC 6.1.1.11). Catalysed by seryl-tRNA synthetase: serS (HZU40_01895).
* L-Tryptophan => L-Tryptophanyl-tRNA(Trp). ATP + L-Tryptophan + tRNA(Trp) <=> AMP + Diphosphate + L-Tryptophanyl-tRNA(Trp) (R03664, EC 6.1.1.2). Catalysed by tryptophanyl-tRNA synthetase: trpS (HZU40_12130).
* L-Aspartate => L-Aspartyl-tRNA(Asp). tRNA(Asp) + L-Aspartate + ATP <=> L-Aspartyl-tRNA(Asp) + Diphosphate + AMP (R05577, EC 6.1.1.12). Catalysed by aspartyl-tRNA synthetase: aspS (HZU40_18125).
* L-Glutamate => L-Glutamyl-tRNA(Glu). tRNA(Glu) + L-Glutamate + ATP <=> L-Glutamyl-tRNA(Glu) + Diphosphate + AMP (R05578, EC 6.1.1.17). Catalysed by glutamyl-tRNA synthetase: gluQRS (HZU40_01390), HZU40_15460.
* L-Serine => L-Seryl-tRNA(Sec). ATP + L-Serine + tRNA(Sec) <=> AMP + Diphosphate + L-Seryl-tRNA(Sec) (R08218, EC 6.1.1.11). Catalysed by seryl-tRNA synthetase: serS.

[Other genes on the map]
* HZU40_17235: tRNA-Cys [K14222]
* HZU40_09760: tRNA-Trp [K14235]

Name of this pathway: Aminoacyl-tRNA biosynthesis - Mycolicibacterium fluoranthenivorans
KEGG pathway mflu00970
Class: Genetic Information Processing > Translation
